Pathway: Terpenoid backbone biosynthesis - Pseudobacter ginsenosidimutans
KEGG pathway pgo00900
Organism: Pseudobacter ginsenosidimutans (Prokaryotes > Bacteria > Bacteroidota > Pseudobacter)
Genes are placed on KEGG's reference pathway by orthology. The organism may not use every step.
Class: Metabolism > Metabolism of terpenoids and polyketides

C5 isoprenoid biosynthesis, non-mevalonate pathway (module M00096, complete in this genome):
1) D-Glyceraldehyde 3-phosphate + Pyruvate <=> 1-Deoxy-D-xylulose 5-phosphate. Pyruvate + D-Glyceraldehyde 3-phosphate <=> 1-Deoxy-D-xylulose 5-phosphate + CO2 (R05636, EC 2.2.1.7). Catalysed by 1-deoxy-D-xylulose-5-phosphate synthase: FSB84_09345.
2) 1-Deoxy-D-xylulose 5-phosphate => 2-C-Methyl-D-erythritol 4-phosphate. 2-C-Methyl-D-erythritol 4-phosphate + NADP+ <=> 1-Deoxy-D-xylulose 5-phosphate + NADPH + H+ (R05688, EC 1.1.1.267). Catalysed by 1-deoxy-D-xylulose-5-phosphate reductoisomerase: FSB84_18725.
3) 2-C-Methyl-D-erythritol 4-phosphate => 4-(Cytidine 5'-diphospho)-2-C-methyl-D-erythritol. 2-C-Methyl-D-erythritol 4-phosphate + CTP <=> 4-(Cytidine 5'-diphospho)-2-C-methyl-D-erythritol + Diphosphate (R05633, EC 2.7.7.60). Catalysed by 2-C-methyl-D-erythritol 4-phosphate cytidylyltransferase: FSB84_29955.
4) 4-(Cytidine 5'-diphospho)-2-C-methyl-D-erythritol => 2-Phospho-4-(cytidine 5'-diphospho)-2-C-methyl-D-erythritol. 4-(Cytidine 5'-diphospho)-2-C-methyl-D-erythritol + ATP <=> 2-Phospho-4-(cytidine 5'-diphospho)-2-C-methyl-D-erythritol + ADP (R05634, EC 2.7.1.148). Catalysed by 4-diphosphocytidyl-2-C-methyl-D-erythritol kinase: FSB84_16945.
5) 2-Phospho-4-(cytidine 5'-diphospho)-2-C-methyl-D-erythritol => 2-C-Methyl-D-erythritol 2,4-cyclodiphosphate. 2-Phospho-4-(cytidine 5'-diphospho)-2-C-methyl-D-erythritol <=> 2-C-Methyl-D-erythritol 2,4-cyclodiphosphate + CMP (R05637, EC 4.6.1.12). Catalysed by 2-C-methyl-D-erythritol 2,4-cyclodiphosphate synthase: FSB84_03555.
6) 2-C-Methyl-D-erythritol 2,4-cyclodiphosphate => 1-Hydroxy-2-methyl-2-butenyl 4-diphosphate. 2-C-Methyl-D-erythritol 2,4-cyclodiphosphate + 2 Reduced ferredoxin <=> 1-Hydroxy-2-methyl-2-butenyl 4-diphosphate + H2O + 2 Oxidized ferredoxin (R08689, EC 1.17.7.1). Catalysed by (E)-4-hydroxy-3-methylbut-2-enyl-diphosphate synthase: ispG (FSB84_04995). Alternatively: 1-Hydroxy-2-methyl-2-butenyl 4-diphosphate + H2O + Oxidized flavodoxin <=> 2-C-Methyl-D-erythritol 2,4-cyclodiphosphate + Reduced flavodoxin (R10859, EC 1.17.7.3). Catalysed by (E)-4-hydroxy-3-methylbut-2-enyl-diphosphate synthase: ispG.
7) 1-Hydroxy-2-methyl-2-butenyl 4-diphosphate => Isopentenyl diphosphate. 1-Hydroxy-2-methyl-2-butenyl 4-diphosphate + 2 Reduced ferredoxin + 2 H+ <=> Isopentenyl diphosphate + 2 Oxidized ferredoxin + H2O (R05884, EC 1.17.7.4). Catalysed by 4-hydroxy-3-methylbut-2-en-1-yl diphosphate reductase: FSB84_13425.
8) Isopentenyl diphosphate <=> Dimethylallyl diphosphate (R01123, EC 5.3.3.2). Catalysed by isopentenyl-diphosphate Delta-isomerase: FSB84_04685.

C10-C20 isoprenoid biosynthesis, bacteria (module M00364, complete in this genome):
1) Dimethylallyl diphosphate + Isopentenyl diphosphate => Geranyl diphosphate. Dimethylallyl diphosphate + Isopentenyl diphosphate <=> Diphosphate + Geranyl diphosphate (R01658, EC 2.5.1.1). Catalysed by geranylgeranyl diphosphate synthase, type II: FSB84_19475.
2) Geranyl diphosphate + Isopentenyl diphosphate => trans,trans-Farnesyl diphosphate. Geranyl diphosphate + Isopentenyl diphosphate <=> Diphosphate + trans,trans-Farnesyl diphosphate (R02003, EC 2.5.1.10). Catalysed by geranylgeranyl diphosphate synthase, type II: FSB84_19475.
3) trans,trans-Farnesyl diphosphate + Isopentenyl diphosphate => Geranylgeranyl diphosphate. trans,trans-Farnesyl diphosphate + Isopentenyl diphosphate <=> Diphosphate + Geranylgeranyl diphosphate (R02061, EC 2.5.1.29). Catalysed by geranylgeranyl diphosphate synthase, type II: FSB84_19475.

Further reactions:
- Acetyl-CoA <=> Acetoacetyl-CoA. 2 Acetyl-CoA <=> CoA + Acetoacetyl-CoA (R00238, EC 2.3.1.9). Catalysed by acetyl-CoA C-acetyltransferase: FSB84_21590.
- trans-Anhydromevalonate 5-phosphate => Isopentenyl phosphate. trans-Anhydromevalonate 5-phosphate <=> Isopentenyl phosphate + CO2 (R12895, EC 4.1.1.126). Catalysed by flavin prenyltransferase: FSB84_28920.
- 1-Hydroxy-2-methyl-2-butenyl 4-diphosphate => Dimethylallyl diphosphate. Dimethylallyl diphosphate + 2 Oxidized ferredoxin + H2O <=> 1-Hydroxy-2-methyl-2-butenyl 4-diphosphate + 2 Reduced ferredoxin + 2 H+ (R08210, EC 1.17.7.4). Catalysed by 4-hydroxy-3-methylbut-2-en-1-yl diphosphate reductase: FSB84_13425.
- trans,trans-Farnesyl diphosphate => di-trans,poly-cis-Undecaprenyl diphosphate. trans,trans-Farnesyl diphosphate + 8 Isopentenyl diphosphate <=> di-trans,poly-cis-Undecaprenyl diphosphate + 8 Diphosphate (R06447, EC 2.5.1.31). Catalysed by undecaprenyl diphosphate synthase: FSB84_05530.
- trans,trans-Farnesyl diphosphate => all-trans-Octaprenyl diphosphate. trans,trans-Farnesyl diphosphate + 5 Isopentenyl diphosphate <=> all-trans-Octaprenyl diphosphate + 5 Diphosphate (R09248, EC 2.5.1.90). Catalysed by octaprenyl-diphosphate synthase: FSB84_01880.

Modules complete in this genome:
- C10-C20 isoprenoid biosynthesis, bacteria (M00364)
- C5 isoprenoid biosynthesis, non-mevalonate pathway (M00096)
